A KEGG organism pathway
Organism: Salinarchaeum sp. Harcht-Bsk1 (Prokaryotes > Archaea > Methanobacteriota > Salinarchaeum)
Projected from a reference pathway through KEGG orthologs, so not all of it need apply to this organism.

[Genes]
L593_13080: excinuclease ABC subunit A [K03701]
L593_07600: excinuclease ABC subunit B [K03702]
uvrC (L593_15085): excinuclease ABC subunit C [K03703]
L593_10865: UvrD/REP helicase [K03657; EC 5.6.2.4]
ligA (L593_15070): NAD-dependent DNA ligase LigA [K01972; EC 6.5.1.2]
L593_07420: DNA repair helicase [K10843; EC 5.6.2.4]
L593_07585: DNA helicase, Rad3 [K10844; EC 5.6.2.3]
L593_07845: DNA helicase, Rad3 [K10844; EC 5.6.2.3]
L593_01675: replication factor A [K07466]
L593_07935: DNA polymerase sliding clamp [K04802]

This pathway is Nucleotide excision repair - Salinarchaeum sp. Harcht-Bsk1.
KEGG pathway sali03420
Class: Genetic Information Processing > Replication and repair
